DTTP biosynthesis in Jhaorihella thermophila

Class: Pyrimidine metabolism. Proteins placed by automatic annotation (unreviewed entries).

Member: thymidylate synthase (FAD) (EC 2.1.1.148). Genes: thyX (SAMN05421751_10269, A0A1H5T457)
  dUMP + (6R)-5,10-methylene-5,6,7,8-tetrahydrofolate + NADPH + H(+) = dTMP + (6S)-5,6,7,8-tetrahydrofolate + NADP(+) [RHEA:29043]
